EMBL GEMs Citromicrobium bathyomarinum JL354: Carbohydrates and related molecules
Organism: Citromicrobium bathyomarinum JL354
5 reactions and 4 genes.
The model file names no subsystems; reactions are grouped by the subsystem or pathway that their identifiers have in BiGG, VMH, KEGG or MetaCyc, so a group may be only a fragment of its pathway.

1. Aldehyde dehydrogenase  propanal  NAD
   H2O + NAD+ + Propanal => 2 H+ + NADH + Propionate (n-C3:0)  (cytosol)
   Genes: MMEL_RS0104370 [WP_010235243_1] or MMEL_RS0107700 [WP_010236763_1]

2. Arabinose reductase, EC 1.1.1.2, 1.1.1.21
   L-Arabinose + H+ + NADPH <=> NADP+ + L Arabinitol  (cytosol)
   Genes: MMEL_RS0112660 [WP_010238770_1]

3. Inositol catabolic reactions  lumped
   ATP + 2-Inosose => ADP + Dihydroxyacetone phosphate + 2 H+ + Malonate semialdehyde  (cytosol)

4. Methyl cis aconitase
   2-Methylcitrate <=> Methylisocitrate  (cytosol)

5. Maltodextrin glucosidase  dextrin
   2 H2O + Dextrin => 2 D-Glucose  (cytosol)
   Genes: WP_029140285.1

Genes: MMEL_RS0104370, MMEL_RS0107700, MMEL_RS0112660, WP_029140285.1